L-histidine degradation into L-glutamate in Roseateles puraquae

Class: Amino-acid degradation. Proteins placed by automatic annotation (unreviewed entries).

Sub-pathway: N-formimidoyl-L-glutamate from L-histidine
Step 1 of 3: histidine ammonia-lyase (EC 4.3.1.3). Genes: hutH (CDO81_13445, A0A254N611)
  L-histidine = trans-urocanate + NH4(+) [RHEA:21232]
Step 2 of 3: urocanate hydratase (EC 4.2.1.49). Genes: hutU (CDO81_13450, A0A254NAT1)
  4-imidazolone-5-propanoate = trans-urocanate + H2O [RHEA:13101]
Step 3 of 3: imidazolonepropionase (EC 3.5.2.7). Genes: hutI (CDO81_13465, A0A254N705)
  4-imidazolone-5-propanoate + H2O = N-formimidoyl-L-glutamate [RHEA:23660]
